One subsystem of 188915.3 (emmamglass/ProbioticsAndWomensHealth), a genome-scale metabolic model of Mycobacterium engbaekii: 11 reactions and 2 genes.
The model file names no subsystems; reactions are grouped by the subsystem or pathway that their identifiers have in BiGG, VMH, KEGG or MetaCyc, so a group may be only a fragment of its pathway.
Identifiers like puv:PUV_14270 are KEGG genes, often of other species, which seem to stand in for this genome's matching genes.

1. rxn07319, EC 1.3.1.72
   Isofucosterol + NADPH + H+ <=> Sitosterol + NADP  (cytosol)
   Genes: puv:PUV_14270

2. rxn11682, EC 1.3.1.72
   7-Dehydrodesmosterol + NADPH + H+ <=> Provitamin D3 + NADP  (cytosol)
   Genes: puv:PUV_14270

3. lanosterol delta24-reductase, EC 1.3.1.72
   Lanosterol + NADPH + H+ <=> 24,25-Dihydrolanosterol + NADP  (cytosol)
   Genes: puv:PUV_14270

4. RXN66-28, EC 1.3.1.72
   Desmosterol + NADPH + H+ <=> Cholesterol + NADP  (cytosol)
   Genes: puv:PUV_14270

5. R07493, EC 1.3.1.72
   24-Methylenecholesterol + NADPH + H+ <=> Campesterol + NADP  (cytosol)
   Genes: puv:PUV_14270

6. rxn03007, EC 1.3.1.72
   Zymostenol + NADP <=> Zymosterol + NADPH + H+  (cytosol)
   Genes: puv:PUV_14270

7. rxn11681, EC 1.3.1.72
   14-Demethyllanosterol + NADPH + H+ <=> 4,4-Dimethyl-5alpha-cholesta-8-en-3beta-ol + NADP  (cytosol)
   Genes: puv:PUV_14270

8. 5alpha-cholest-7-en-3beta-ol, NAD(P)H:oxygen 5-oxidoreductase, EC 1.14.21.6
   Episterol + NADP <=> 5-Dehydroepisterol + NADPH + H+  (cytosol)
   Genes: hch:HCH_01597

9. R07491, EC 1.14.21.6, 1.3.3.-
   Episterol <=> 2 H+ + 5-Dehydroepisterol  (cytosol)
   Genes: hch:HCH_01597

10. rxn07317, EC 1.14.21.6
   delta7-Avenasterol <=> 5-Dehydroavenasterol + 2 H+  (cytosol)
   Genes: hch:HCH_01597

11. Delta7-Sterol-C5(6)-Desaturase, EC 1.14.21.6
   Lathosterol + NADPH + O2 + H+ => 2 H2O + NADP + Provitamin D3  (cytosol)
   Genes: hch:HCH_01597

Subsystem: Steroid biosynthesis